Cholesterol metabolism in Pan troglodytes

Class: Steroid metabolism. Proteins placed by automatic annotation (unreviewed entries).

Member: galactosylceramidase (EC 3.2.1.46); glucosylceramidase (EC 3.2.1.45). Genes: LOC100612404 (H2R8L1)
  cholesteryl 3-beta-D-glucoside + H2O = cholesterol + D-glucose [RHEA:11956]
  a beta-D-galactosyl-(1<->1')-N-acylsphing-4-enine + H2O = D-galactose + an N-acylsphing-4-enine [RHEA:14297]
  a beta-D-galactosyl-(1<->1')-N-acylsphing-4-enine + cholesterol = cholesteryl 3-beta-D-galactoside + an N-acylsphing-4-enine [RHEA:70235]
  beta-D-glucosyl-N-(9Z-octadecenoyl)-sphing-4E-enine + cholesterol = N-(9Z-octadecenoyl)-sphing-4-enine + cholesteryl 3-beta-D-glucoside [RHEA:58324]
  1-(beta-D-galactosyl)-N-dodecanoylsphing-4-enine + cholesterol = cholesteryl 3-beta-D-galactoside + N-dodecanoylsphing-4-enine [RHEA:70255]
  a beta-D-glucosyl-(1<->1')-N-acylsphing-4-enine + cholesterol = cholesteryl 3-beta-D-glucoside + an N-acylsphing-4-enine [RHEA:58264]
  a beta-D-glucosyl-(1<->1')-N-acylsphing-4-enine + H2O = an N-acylsphing-4-enine + D-glucose [RHEA:13269]
  a beta-D-xylosyl-(1<->1')-N-acylsphing-4-enine + cholesterol = cholesteryl 3-beta-D-xyloside + an N-acylsphing-4-enine [RHEA:70239]
  beta-D-glucosyl-N-octanoylsphing-4E-enine + cholesterol = N-octanoylsphing-4-enine + cholesteryl 3-beta-D-glucoside [RHEA:70303]
  beta-D-glucosyl-(1<->1')-N-(15Z-tetracosenoyl)-sphing-4-enine + cholesterol = N-(15Z-tetracosenoyl)-sphing-4-enine + cholesteryl 3-beta-D-glucoside [RHEA:70315]
  beta-D-glucosyl-(1<->1)-N-octadecanoylsphing-4-enine + cholesterol = cholesteryl 3-beta-D-glucoside + N-octadecanoylsphing-4-enine [RHEA:70311]
  beta-D-glucosyl-N-dodecanoylsphing-4-enine + cholesterol = N-dodecanoylsphing-4-enine + cholesteryl 3-beta-D-glucoside [RHEA:70307]
  beta-D-xylosyl-(1<->1')-N-(9Z-octadecenoyl)-sphing-4-enine + cholesterol = cholesteryl 3-beta-D-xyloside + N-(9Z-octadecenoyl)-sphing-4-enine [RHEA:70251]
Member: glucosylceramidase (EC 3.2.1.45); galactosylceramidase (EC 3.2.1.46). Genes: GBA (K7AGY4)
  a beta-D-glucosyl-(1<->1')-N-acylsphing-4-enine + H2O = an N-acylsphing-4-enine + D-glucose [RHEA:13269]
  a beta-D-glucosyl-(1<->1')-N-acylsphing-4-enine + cholesterol = cholesteryl 3-beta-D-glucoside + an N-acylsphing-4-enine [RHEA:58264]
  1-(beta-D-galactosyl)-N-dodecanoylsphing-4-enine + cholesterol = cholesteryl 3-beta-D-galactoside + N-dodecanoylsphing-4-enine [RHEA:70255]
  a beta-D-galactosyl-(1<->1')-N-acylsphing-4-enine + cholesterol = cholesteryl 3-beta-D-galactoside + an N-acylsphing-4-enine [RHEA:70235]
  cholesteryl 3-beta-D-glucoside + H2O = cholesterol + D-glucose [RHEA:11956]
  a beta-D-galactosyl-(1<->1')-N-acylsphing-4-enine + H2O = D-galactose + an N-acylsphing-4-enine [RHEA:14297]
  beta-D-glucosyl-N-(9Z-octadecenoyl)-sphing-4E-enine + cholesterol = N-(9Z-octadecenoyl)-sphing-4-enine + cholesteryl 3-beta-D-glucoside [RHEA:58324]
  beta-D-glucosyl-(1<->1)-N-octadecanoylsphing-4-enine + cholesterol = cholesteryl 3-beta-D-glucoside + N-octadecanoylsphing-4-enine [RHEA:70311]
  beta-D-glucosyl-N-dodecanoylsphing-4-enine + cholesterol = N-dodecanoylsphing-4-enine + cholesteryl 3-beta-D-glucoside [RHEA:70307]
  beta-D-glucosyl-N-octanoylsphing-4E-enine + cholesterol = N-octanoylsphing-4-enine + cholesteryl 3-beta-D-glucoside [RHEA:70303]
  beta-D-glucosyl-(1<->1')-N-(15Z-tetracosenoyl)-sphing-4-enine + cholesterol = N-(15Z-tetracosenoyl)-sphing-4-enine + cholesteryl 3-beta-D-glucoside [RHEA:70315]
  a beta-D-xylosyl-(1<->1')-N-acylsphing-4-enine + cholesterol = cholesteryl 3-beta-D-xyloside + an N-acylsphing-4-enine [RHEA:70239]
  beta-D-xylosyl-(1<->1')-N-(9Z-octadecenoyl)-sphing-4-enine + cholesterol = cholesteryl 3-beta-D-xyloside + N-(9Z-octadecenoyl)-sphing-4-enine [RHEA:70251]
Member: ferredoxin--NAD(P)(+) reductase (naphthalene dioxygenase ferredoxin-specific) (EC 1.18.1.7); ferredoxin--NADP(+) reductase (EC 1.18.1.2); adrenodoxin-NADP(+) reductase (EC 1.18.1.6). Genes: G2HIB3, FDXR (A0A2I3S4F8)
  2 reduced [2Fe-2S]-[ferredoxin] + NADP(+) + H(+) = 2 oxidized [2Fe-2S]-[ferredoxin] + NADPH [RHEA:20125]
  2 reduced [adrenodoxin] + NADP(+) + H(+) = 2 oxidized [adrenodoxin] + NADPH [RHEA:42312]
Member: cholesterol monooxygenase (side-chain-cleaving) (EC 1.14.15.6). Genes: CYP11A1 (A0A2I3TSE7)
  6 reduced [adrenodoxin] + cholesterol + 3 O2 + 6 H(+) = 4-methylpentanal + pregnenolone + 6 oxidized [adrenodoxin] + 4 H2O [RHEA:35739]
  (22R)-hydroxycholesterol + 2 reduced [adrenodoxin] + O2 + 2 H(+) = (20R,22R)-20,22-dihydroxycholesterol + 2 oxidized [adrenodoxin] + H2O [RHEA:34339]
  (20R,22R)-20,22-dihydroxycholesterol + 2 reduced [adrenodoxin] + O2 + 2 H(+) = 4-methylpentanal + pregnenolone + 2 oxidized [adrenodoxin] + 2 H2O [RHEA:34343]
  2 reduced [adrenodoxin] + cholesterol + O2 + 2 H(+) = (22R)-hydroxycholesterol + 2 oxidized [adrenodoxin] + H2O [RHEA:34335]
Member: cholesterol monooxygenase (side-chain-cleaving) (EC 1.14.15.6). Genes: G2HDT8
  6 reduced [adrenodoxin] + cholesterol + 3 O2 + 6 H(+) = 4-methylpentanal + pregnenolone + 6 oxidized [adrenodoxin] + 4 H2O [RHEA:35739]
  (20R,22R)-20,22-dihydroxycholesterol + 2 reduced [adrenodoxin] + O2 + 2 H(+) = 4-methylpentanal + pregnenolone + 2 oxidized [adrenodoxin] + 2 H2O [RHEA:34343]
  (22R)-hydroxycholesterol + 2 reduced [adrenodoxin] + O2 + 2 H(+) = (20R,22R)-20,22-dihydroxycholesterol + 2 oxidized [adrenodoxin] + H2O [RHEA:34339]
  2 reduced [adrenodoxin] + cholesterol + O2 + 2 H(+) = (22R)-hydroxycholesterol + 2 oxidized [adrenodoxin] + H2O [RHEA:34335]
Member: adrenodoxin-NADP(+) reductase (EC 1.18.1.6). Genes: FDXR (H2QDT5)
  2 reduced [adrenodoxin] + NADP(+) + H(+) = 2 oxidized [adrenodoxin] + NADPH [RHEA:42312]
Member: adrenodoxin-NADP(+) reductase (EC 1.18.1.6); ferredoxin--NAD(P)(+) reductase (naphthalene dioxygenase ferredoxin-specific) (EC 1.18.1.7); ferredoxin--NADP(+) reductase (EC 1.18.1.2). Genes: FDXR (G2HIJ8)
  2 reduced [adrenodoxin] + NADP(+) + H(+) = 2 oxidized [adrenodoxin] + NADPH [RHEA:42312]
  2 reduced [2Fe-2S]-[ferredoxin] + NADP(+) + H(+) = 2 oxidized [2Fe-2S]-[ferredoxin] + NADPH [RHEA:20125]
Member: galactosylceramidase (EC 3.2.1.46); glucosylceramidase (EC 3.2.1.45). Genes: LOC100612404 (A0A2I3REC0)
  a beta-D-galactosyl-(1<->1')-N-acylsphing-4-enine + cholesterol = cholesteryl 3-beta-D-galactoside + an N-acylsphing-4-enine [RHEA:70235]
  a beta-D-galactosyl-(1<->1')-N-acylsphing-4-enine + H2O = D-galactose + an N-acylsphing-4-enine [RHEA:14297]
  cholesteryl 3-beta-D-glucoside + H2O = cholesterol + D-glucose [RHEA:11956]
  beta-D-glucosyl-N-(9Z-octadecenoyl)-sphing-4E-enine + cholesterol = N-(9Z-octadecenoyl)-sphing-4-enine + cholesteryl 3-beta-D-glucoside [RHEA:58324]
  a beta-D-glucosyl-(1<->1')-N-acylsphing-4-enine + H2O = an N-acylsphing-4-enine + D-glucose [RHEA:13269]
  a beta-D-glucosyl-(1<->1')-N-acylsphing-4-enine + cholesterol = cholesteryl 3-beta-D-glucoside + an N-acylsphing-4-enine [RHEA:58264]
  1-(beta-D-galactosyl)-N-dodecanoylsphing-4-enine + cholesterol = cholesteryl 3-beta-D-galactoside + N-dodecanoylsphing-4-enine [RHEA:70255]
  beta-D-glucosyl-N-dodecanoylsphing-4-enine + cholesterol = N-dodecanoylsphing-4-enine + cholesteryl 3-beta-D-glucoside [RHEA:70307]
  a beta-D-xylosyl-(1<->1')-N-acylsphing-4-enine + cholesterol = cholesteryl 3-beta-D-xyloside + an N-acylsphing-4-enine [RHEA:70239]
  beta-D-glucosyl-N-octanoylsphing-4E-enine + cholesterol = N-octanoylsphing-4-enine + cholesteryl 3-beta-D-glucoside [RHEA:70303]
  beta-D-glucosyl-(1<->1')-N-(15Z-tetracosenoyl)-sphing-4-enine + cholesterol = N-(15Z-tetracosenoyl)-sphing-4-enine + cholesteryl 3-beta-D-glucoside [RHEA:70315]
  beta-D-xylosyl-(1<->1')-N-(9Z-octadecenoyl)-sphing-4-enine + cholesterol = cholesteryl 3-beta-D-xyloside + N-(9Z-octadecenoyl)-sphing-4-enine [RHEA:70251]
  beta-D-glucosyl-(1<->1)-N-octadecanoylsphing-4-enine + cholesterol = cholesteryl 3-beta-D-glucoside + N-octadecanoylsphing-4-enine [RHEA:70311]
Member: glucosylceramidase (EC 3.2.1.45); galactosylceramidase (EC 3.2.1.46). Genes: GBA1 (K7BQ28)
  a beta-D-galactosyl-(1<->1')-N-acylsphing-4-enine + cholesterol = cholesteryl 3-beta-D-galactoside + an N-acylsphing-4-enine [RHEA:70235]
  1-(beta-D-galactosyl)-N-dodecanoylsphing-4-enine + cholesterol = cholesteryl 3-beta-D-galactoside + N-dodecanoylsphing-4-enine [RHEA:70255]
  beta-D-glucosyl-N-(9Z-octadecenoyl)-sphing-4E-enine + cholesterol = N-(9Z-octadecenoyl)-sphing-4-enine + cholesteryl 3-beta-D-glucoside [RHEA:58324]
  a beta-D-glucosyl-(1<->1')-N-acylsphing-4-enine + H2O = an N-acylsphing-4-enine + D-glucose [RHEA:13269]
  a beta-D-galactosyl-(1<->1')-N-acylsphing-4-enine + H2O = D-galactose + an N-acylsphing-4-enine [RHEA:14297]
  cholesteryl 3-beta-D-glucoside + H2O = cholesterol + D-glucose [RHEA:11956]
  a beta-D-glucosyl-(1<->1')-N-acylsphing-4-enine + cholesterol = cholesteryl 3-beta-D-glucoside + an N-acylsphing-4-enine [RHEA:58264]
  a beta-D-xylosyl-(1<->1')-N-acylsphing-4-enine + cholesterol = cholesteryl 3-beta-D-xyloside + an N-acylsphing-4-enine [RHEA:70239]
  beta-D-xylosyl-(1<->1')-N-(9Z-octadecenoyl)-sphing-4-enine + cholesterol = cholesteryl 3-beta-D-xyloside + N-(9Z-octadecenoyl)-sphing-4-enine [RHEA:70251]
  beta-D-glucosyl-(1<->1)-N-octadecanoylsphing-4-enine + cholesterol = cholesteryl 3-beta-D-glucoside + N-octadecanoylsphing-4-enine [RHEA:70311]
  beta-D-glucosyl-N-octanoylsphing-4E-enine + cholesterol = N-octanoylsphing-4-enine + cholesteryl 3-beta-D-glucoside [RHEA:70303]
  beta-D-glucosyl-(1<->1')-N-(15Z-tetracosenoyl)-sphing-4-enine + cholesterol = N-(15Z-tetracosenoyl)-sphing-4-enine + cholesteryl 3-beta-D-glucoside [RHEA:70315]
  beta-D-glucosyl-N-dodecanoylsphing-4-enine + cholesterol = N-dodecanoylsphing-4-enine + cholesteryl 3-beta-D-glucoside [RHEA:70307]
Member: glucosylceramidase (EC 3.2.1.45); galactosylceramidase (EC 3.2.1.46). Genes: GBA1 (A0A2I3S8B4)
  1-(beta-D-galactosyl)-N-dodecanoylsphing-4-enine + cholesterol = cholesteryl 3-beta-D-galactoside + N-dodecanoylsphing-4-enine [RHEA:70255]
  a beta-D-galactosyl-(1<->1')-N-acylsphing-4-enine + cholesterol = cholesteryl 3-beta-D-galactoside + an N-acylsphing-4-enine [RHEA:70235]
  beta-D-glucosyl-N-(9Z-octadecenoyl)-sphing-4E-enine + cholesterol = N-(9Z-octadecenoyl)-sphing-4-enine + cholesteryl 3-beta-D-glucoside [RHEA:58324]
  a beta-D-glucosyl-(1<->1')-N-acylsphing-4-enine + H2O = an N-acylsphing-4-enine + D-glucose [RHEA:13269]
  cholesteryl 3-beta-D-glucoside + H2O = cholesterol + D-glucose [RHEA:11956]
  a beta-D-glucosyl-(1<->1')-N-acylsphing-4-enine + cholesterol = cholesteryl 3-beta-D-glucoside + an N-acylsphing-4-enine [RHEA:58264]
  a beta-D-galactosyl-(1<->1')-N-acylsphing-4-enine + H2O = D-galactose + an N-acylsphing-4-enine [RHEA:14297]
  beta-D-glucosyl-(1<->1)-N-octadecanoylsphing-4-enine + cholesterol = cholesteryl 3-beta-D-glucoside + N-octadecanoylsphing-4-enine [RHEA:70311]
  beta-D-xylosyl-(1<->1')-N-(9Z-octadecenoyl)-sphing-4-enine + cholesterol = cholesteryl 3-beta-D-xyloside + N-(9Z-octadecenoyl)-sphing-4-enine [RHEA:70251]
  a beta-D-xylosyl-(1<->1')-N-acylsphing-4-enine + cholesterol = cholesteryl 3-beta-D-xyloside + an N-acylsphing-4-enine [RHEA:70239]
  beta-D-glucosyl-N-octanoylsphing-4E-enine + cholesterol = N-octanoylsphing-4-enine + cholesteryl 3-beta-D-glucoside [RHEA:70303]
  beta-D-glucosyl-(1<->1')-N-(15Z-tetracosenoyl)-sphing-4-enine + cholesterol = N-(15Z-tetracosenoyl)-sphing-4-enine + cholesteryl 3-beta-D-glucoside [RHEA:70315]
  beta-D-glucosyl-N-dodecanoylsphing-4-enine + cholesterol = N-dodecanoylsphing-4-enine + cholesteryl 3-beta-D-glucoside [RHEA:70307]
Other members. Genes: STAR (H2QW13), CYP11A1 (A0A2I3TNG6), GBA1 (A0ACM8R4I4)
